Isopentenyl diphosphate biosynthesis via DXP pathway in Sulfurihydrogenibium azorense Az-Fu1

Class: Isoprenoid biosynthesis. Proteins placed by automatic annotation (unreviewed entries).

Sub-pathway: isopentenyl diphosphate from 1-deoxy-D-xylulose 5-phosphate
Step 1 of 6: 1-deoxy-D-xylulose-5-phosphate reductoisomerase (EC 1.1.1.267). Genes: dxr (SULAZ_0176, C1DXR1)
  2-C-methyl-D-erythritol 4-phosphate + NADP(+) = 1-deoxy-D-xylulose 5-phosphate + NADPH + H(+) [RHEA:13717]
Step 2 of 6: 2-C-methyl-D-erythritol 4-phosphate cytidylyltransferase (EC 2.7.7.60). Genes: ispD (SULAZ_0060, C1DXE5)
  2-C-methyl-D-erythritol 4-phosphate + CTP + H(+) = 4-CDP-2-C-methyl-D-erythritol + diphosphate [RHEA:13429]
Step 3 of 6: 4-(cytidine 5'-diphospho)-2-C-methyl-D-erythritol kinase (EC 2.7.1.148). Genes: ispE (SULAZ_0216, C1DXV1)
  4-CDP-2-C-methyl-D-erythritol + ATP = 4-CDP-2-C-methyl-D-erythritol 2-phosphate + ADP + H(+) [RHEA:18437]
Step 4 of 6: 2-C-methyl-D-erythritol 2,4-cyclodiphosphate synthase (EC 4.6.1.12). Genes: ispF (SULAZ_0621, C1DU19)
  4-CDP-2-C-methyl-D-erythritol 2-phosphate = 2-C-methyl-D-erythritol 2,4-cyclic diphosphate + CMP [RHEA:23864]
Step 5 of 6: (E)-4-hydroxy-3-methylbut-2-enyl-diphosphate synthase (flavodoxin) (EC 1.17.7.3). Genes: ispG (SULAZ_1369, C1DW49)
  (2E)-4-hydroxy-3-methylbut-2-enyl diphosphate + oxidized [flavodoxin] + H2O + 2 H(+) = 2-C-methyl-D-erythritol 2,4-cyclic diphosphate + reduced [flavodoxin] [RHEA:43604]
Step 6 of 6: 4-hydroxy-3-methylbut-2-enyl diphosphate reductase (EC 1.17.7.4). Genes: ispH (SULAZ_0297, C1DT55)
  dimethylallyl diphosphate + 2 oxidized [2Fe-2S]-[ferredoxin] + H2O = (2E)-4-hydroxy-3-methylbut-2-enyl diphosphate + 2 reduced [2Fe-2S]-[ferredoxin] + 2 H(+) [RHEA:24825]
  isopentenyl diphosphate + 2 oxidized [2Fe-2S]-[ferredoxin] + H2O = (2E)-4-hydroxy-3-methylbut-2-enyl diphosphate + 2 reduced [2Fe-2S]-[ferredoxin] + 2 H(+) [RHEA:24488]
